Organism: Sorghum bicolor
Source: SorghumBicolorCyc table of 20230103 (computationally predicted pathway/genome database)

Reactions in order:
1. pseudouridine + ATP => H+ + pseudouridine 5'-phosphate + ADP (EC 2.7.1.83)
   enzyme: pseudouridine kinase, encoded by Sobic.009G112300
2. H2O + pseudouridine 5'-phosphate => D-ribofuranose 5-phosphate + uracil (EC 4.2.1.70)
   enzyme: pseudouridine-5'-phosphate glycosidase, encoded by Sobic.001G004200

Genes (2): Sobic.009G112300, Sobic.001G004200

The pathway described above is: pseudouridine degradation

Identifier: PWY-6019
Pathway class: Purine Nucleotide Degradation
Evidence in the reference record: computational

Summary (from the reference record of this pathway):
A bewildering number of post-transcriptional modifications are introduced into cellular RNAs by different enzymes [PMID 12581659]. The most abundant post-transcriptional nucleobase modification in cellular RNAs is the isomerization of uridine to pseudouridine, which is carried out by the enzyme pseudouridine synthase in a reaction that does not require any cofactors. In pseudouridine uracil is bound to the to ribose through C5 rather than through N1 as is the case for uridine. The synthase severs the normal glycosidic C-N bond of uridine, flips the uracil moiety along its N3-C6 axis, and forms a glycosidic C-C bond with C5. Pseudouridine is one of few molecules that have a glycosidic C-C bond.

Pseudouridine synthases belong to four different families, which are represented in Escherichia coli by the truA, truB, rluA and rsuA. The only sequence element that is absolutely conserved among the four families of enzymes is a catalytic aspartic acid [PMID 9425056, 11720289, 10428788].

Pseudouridylation is found in organisms from all kingdoms. Mammalian rRNA contains about 100 pseudouridines per ribosome, and tRNAs contain an average of 3 - 4 pseudouridines. While many eukaryotes possess the ability to degrade pseudouridine, mammals appear to have lost this ability, and pseudouridine is excreted in their urine.

Pseudouridine has been shown to serve as a source of uracil for a strain of Escherichia coli that is deficient in pyrimidine synthesis [PMID 4882030]. It was shown that pseudouridine was first phosphorylated by a kinase to pseudouridine 5'-phosphate [PMID 4334133], followed by hydrolysis to D-ribose 5-phosphate and uracil [PMID 4912525]. The genes encoding these two enzymes have been discovered in Escherichia coli UTI89, a uropathogenic strain [PMID 18591240]. The genes were cloned, and the enzymes were purified and characterized, conforming the proposed function.

Similar genes were found in the genomes of many bacteria and almost all eukaryotes [PMID 18591240].
